Organism: Aurantiacibacter aquimixticola. Proteins placed by automatic annotation (unreviewed entries).

Sub-pathway: L-histidine from 5-phospho-alpha-D-ribose 1-diphosphate
Step 1 of 9: ATP phosphoribosyltransferase (EC 2.4.2.17). Genes: hisG (D6201_01320, A0A419RQY4)
  1-(5-phospho-beta-D-ribosyl)-ATP + diphosphate = 5-phospho-alpha-D-ribose 1-diphosphate + ATP [RHEA:18473]
Step 2 of 9: phosphoribosyl-ATP diphosphatase (EC 3.6.1.31). Genes: hisE (D6201_11995, A0A419RW26)
  1-(5-phospho-beta-D-ribosyl)-ATP + H2O = 1-(5-phospho-beta-D-ribosyl)-5'-AMP + diphosphate + H(+) [RHEA:22828]
Step 3 of 9: phosphoribosyl-AMP cyclohydrolase (EC 3.5.4.19); phosphoribosyl-ATP diphosphatase (EC 3.6.1.31). Genes: hisI (D6201_03240, A0A419RWL5)
  1-(5-phospho-beta-D-ribosyl)-5'-AMP + H2O = 1-(5-phospho-beta-D-ribosyl)-5-[(5-phospho-beta-D-ribosylamino)methylideneamino]imidazole-4-carboxamide [RHEA:20049]
  1-(5-phospho-beta-D-ribosyl)-ATP + H2O = 1-(5-phospho-beta-D-ribosyl)-5'-AMP + diphosphate + H(+) [RHEA:22828]
Step 4 of 9: 1-(5-phosphoribosyl)-5-[(5-phosphoribosylamino)methylideneamino]imidazole-4-carboxamide isomerase (EC 5.3.1.16). Genes: hisA (D6201_11970, A0A419RX77)
  1-(5-phospho-beta-D-ribosyl)-5-[(5-phospho-beta-D-ribosylamino)methylideneamino]imidazole-4-carboxamide = 5-[(5-phospho-1-deoxy-D-ribulos-1-ylimino)methylamino]-1-(5-phospho-beta-D-ribosyl)imidazole-4-carboxamide [RHEA:15469]
Step 5 of 9: imidazole glycerol-phosphate synthase (EC 4.3.2.10). Genes: hisF (D6201_11985, A0A419RW18)
  5-[(5-phospho-1-deoxy-D-ribulos-1-ylimino)methylamino]-1-(5-phospho-beta-D-ribosyl)imidazole-4-carboxamide + L-glutamine = D-erythro-1-(imidazol-4-yl)glycerol 3-phosphate + 5-amino-1-(5-phospho-beta-D-ribosyl)imidazole-4-carboxamide + L-glutamate + H(+) [RHEA:24793]
Step 5 of 9: imidazole glycerol-phosphate synthase (EC 4.3.2.10); glutaminase (EC 3.5.1.2). Genes: hisH (D6201_11965, A0A419RW09)
  5-[(5-phospho-1-deoxy-D-ribulos-1-ylimino)methylamino]-1-(5-phospho-beta-D-ribosyl)imidazole-4-carboxamide + L-glutamine = D-erythro-1-(imidazol-4-yl)glycerol 3-phosphate + 5-amino-1-(5-phospho-beta-D-ribosyl)imidazole-4-carboxamide + L-glutamate + H(+) [RHEA:24793]
  L-glutamine + H2O = L-glutamate + NH4(+) [RHEA:15889]
Step 6 of 9: imidazoleglycerol-phosphate dehydratase (EC 4.2.1.19). Genes: hisB (D6201_11960, A0A419RW27)
  D-erythro-1-(imidazol-4-yl)glycerol 3-phosphate = 3-(imidazol-4-yl)-2-oxopropyl phosphate + H2O [RHEA:11040]
Step 7 of 9: histidinol-phosphate transaminase (EC 2.6.1.9). Genes: hisC (D6201_10830, A0A419RX84)
  L-histidinol phosphate + 2-oxoglutarate = 3-(imidazol-4-yl)-2-oxopropyl phosphate + L-glutamate [RHEA:23744]
Step 9 of 9: histidinol dehydrogenase (EC 1.1.1.23). Genes: hisD (D6201_01315, A0A419RQX7)
  L-histidinol + 2 NAD(+) + H2O = L-histidine + 2 NADH + 3 H(+) [RHEA:20641]

Pathway: L-histidine biosynthesis (amino-acid biosynthesis) in Aurantiacibacter aquimixticola.
